Histidine metabolism in unclassified Clostridiales 4 (metagenomic species pangenome msp_0556)
Subsystem of Gut microbiome atlas model msp_0556, a genome-scale metabolic model of unclassified Clostridiales 4 (metagenomic species pangenome msp_0556). It holds 8 reactions.
The model file names no subsystems; reactions are grouped by the subsystem or pathway that their identifiers have in BiGG, VMH, KEGG or MetaCyc, so a group may be only a fragment of its pathway.

- ATP + PRPP -> PPi + Phosphoribosyl-ATP in the cytosol. 1-(5-Phospho-D-ribosyl)-ATP:pyrophosphate phosphoribosyl-transferase (EC 2.4.2.17), no gene assigned.
- H2O + Phosphoribosyl-ATP -> PPi + Phosphoribosyl-AMP in the cytosol. Phosphoribosyl-ATP pyrophosphohydrolase (EC 3.6.1.31), no gene assigned.
- H2O + Phosphoribosyl-AMP <-> phosphoribosylformiminoaicar-phosphate in the cytosol. 1-(5-phospho-D-ribosyl)-AMP 1,6-hydrolase (EC 3.5.4.19), no gene assigned.
- phosphoribosylformiminoaicar-phosphate <-> phosphoribulosylformimino-AICAR-phosphate in the cytosol. N-(5'-Phospho-D-ribosylformimino)-5-amino-1- (EC 5.3.1.16), no gene assigned.
- L-Glutamine + phosphoribulosylformimino-AICAR-phosphate -> L-Glutamate + H+ + D-erythro-imidazol-glycerol-phosphate + AICAR in the cytosol. Imidazole-glycerol-3-phosphate synthase (EC 2.4.2.-, 4.1.3.-, 4.3.2.10), no gene assigned.
- 2-Oxoglutarate + L-histidinol-phosphate <-> L-Glutamate + imidazole acetol-phosphate in the cytosol. 5-Amino-2-oxopentanoate:2-oxoglutarate aminotransferase (EC 2.6.1.9), no gene assigned.
- D-erythro-imidazol-glycerol-phosphate -> H2O + imidazole acetol-phosphate in the cytosol. D-erythro-1-(Imidazol-4-yl)glycerol 3-phosphate hydro-lyase (EC 4.2.1.19), no gene assigned.
- H2O + L-histidinol-phosphate -> Phosphate + H+ + L-Histidinol in the cytosol. L-Histidinol-phosphate phosphohydrolase (EC 3.1.3.15), no gene assigned.